DTTP biosynthesis in Ensifer oleiphilus

Class: Pyrimidine metabolism. Proteins placed by automatic annotation (unreviewed entries).

Member: thymidylate synthase (EC 2.1.1.45). Genes: thyA (HT585_09920, A0A7Y6Q503)
  dUMP + (6R)-5,10-methylene-5,6,7,8-tetrahydrofolate = 7,8-dihydrofolate + dTMP [RHEA:12104]
